One subsystem of Gut microbiome atlas model msp_0480, a genome-scale metabolic model of unclassified Lachnospiraceae (metagenomic species pangenome msp_0480): 7 reactions.
The model file names no subsystems; reactions are grouped by the subsystem or pathway that their identifiers have in BiGG, VMH, KEGG or MetaCyc, so a group may be only a fragment of its pathway.

1. 5-Oxoproline amidohydrolase (ATP-hydrolysing), EC 3.5.2.9
   2 H2O + ATP + 5-Oxoproline → ADP + Phosphate + L-Glutamate + H+  (cytosol)

2. glutathione hydralase (periplasmic), EC 2.3.2.2, 3.4.11.4
   H2O + GSH ⇌ L-Glutamate + Cys-Gly  (cytosol)

3. membrane alanyl aminopeptidase, EC 3.4.11.2, 3.4.11.1, 3.4.11.23, 3.4.13.3
   H2O + Cys-Gly ⇌ Glycine + L-Cysteine  (cytosol)

4. Isocitrate:NADP+ oxidoreductase (decarboxylating), EC 1.1.1.42
   NADP + Isocitrate → NADPH + CO2 + 2-Oxoglutarate  (cytosol)

5. Glutathione:hydrogen-peroxide oxidoreductase, EC 1.11.1.9
   H2O2 + 2 GSH → 2 H2O + Oxidized glutathione  (cytosol)

6. 2'-deoxyribonucleoside-diphosphate:tryparedoxin-disulfide, EC 1.17.4.1
   H2O + 2'-Deoxyribonucleoside diphosphate + Tryparedoxin disulfide → 2 H+ + Ribonucleoside diphosphate + Tryparedoxin  (cytosol)

7. 2'-deoxyribonucleoside-diphosphate:trypanothione-disulfide, EC 1.17.4.1
   TSH + Ribonucleoside diphosphate → H2O + TSST + 2'-Deoxyribonucleoside diphosphate  (cytosol)

Subsystem: Glutathione metabolism